Enterococcus faecalis C54

Carbohydrate-active enzymes of this genome, by CAZy family (locus or protein name [GenBank protein]).
Taxonomy ID: 1351
Lineage: cellular organisms; Bacteria; Bacillati; Bacillota; Bacilli; Lactobacillales; Enterococcaceae; Enterococcus
Glycoside Hydrolases (GH) in 48 proteins; GlycosylTransferases (GT) in 25 proteins; Polysaccharide Lyases (PL) in 2 proteins; Carbohydrate Esterases (CE) in 3 proteins; Auxiliary Activitys (AA) in 2 proteins; Carbohydrate-Binding Modules (CBM) in 8 proteins

GH1 (6): DOU32_01335 [QCX16277.1]; DOU32_05560 [QCX17046.1]; DOU32_07495 [QCX17412.1]; DOU32_04300 [QCX16823.1]; DOU32_11105 [QCX18086.1]; DOU32_01440 [QCX16295.1]
GH2 (1): DOU32_11645 [QCX18190.1]
GH3 (1): DOU32_05535 [QCX17042.1]
GH4 (1): DOU32_06495 [QCX17223.1]
GH13 (3): DOU32_07475 [QCX17409.1]; DOU32_06160 [QCX17161.1]; DOU32_06165 [QCX17162.1]
GH18 (2): DOU32_01525 [QCX16311.1]; DOU32_12135 [QCX18281.1]
GH18+GH20 (1): DOU32_00535 [QCX16154.1]
GH23 (2): DOU32_07075 [QCX17332.1]; DOU32_08650 [QCX17630.1]
GH25 (1): DOU32_09765 [QCX17834.1]
GH25+CBM50 (1): DOU32_09150 (fragment) [QCX17719.1]
GH32 (1): DOU32_07480 [QCX18729.1]
GH35 (2): DOU32_03130 [QCX16603.1]; DOU32_08490 [QCX17601.1]
GH38 (1): DOU32_08005 [QCX17510.1]
GH63 (1): DOU32_00325 [QCX16120.1]
GH65 (1): DOU32_03865 [QCX16742.1]
GH73 (2): DOU32_01090 [QCX16259.1]; DOU32_10195 [QCX17917.1]
GH73+CBM50 (1): DOU32_07390 [QCX17393.1]
GH73+CBM50+CBM50 (1): DOU32_11260 [QCX18116.1]
GH73+CBM50+CBM50+CBM50+CBM50+CBM50+CBM50 (1): DOU32_03055 [QCX16588.1]
GH88 (3): DOU32_08590 [QCX17620.1]; DOU32_10065 [QCX17892.1]; DOU32_03125 [QCX16602.1]
GH92 (1): DOU32_09970 [QCX17874.1]
GH94 (1): DOU32_05540 [QCX17043.1]
GH101 (1): DOU32_08465 [QCX17596.1]
GH105 (1): DOU32_01860 [QCX16371.1]
GH125 (1): DOU32_08010 [QCX17511.1]
GH126 (1): DOU32_03485 [QCX18708.1]
GH136 (1): DOU32_10035 [QCX17886.1]
GH154 (2): DOU32_10070 [QCX17893.1]; DOU32_03110 [QCX16599.1]
GH170 (3): DOU32_10530 [QCX17980.1]; DOU32_07150 [QCX17346.1]; DOU32_03245 [QCX16625.1]
GHnc (1): DOU32_06810 [QCX17282.1]
GT2 (9): DOU32_03510 [QCX16674.1]; DOU32_10675 [QCX18008.1]; DOU32_09825 [QCX17846.1]; DOU32_09750 [QCX17831.1]; DOU32_09800 [QCX17841.1]; DOU32_09860 [QCX17853.1]; DOU32_09775 [QCX17836.1]; DOU32_09850 [QCX17851.1]; DOU32_12380 [QCX18322.1]
GT2+GT2 (1): DOU32_09795 [QCX17840.1]
GT4 (3): DOU32_12260 [QCX18306.1]; DOU32_09740 [QCX17829.1]; DOU32_12265 [QCX18307.1]
GT8 (2): DOU32_08515 [QCX17606.1]; DOU32_08520 [QCX17607.1]
GT26 (1): DOU32_05215 [QCX16978.1]
GT28 (1): DOU32_04170 (MurG) [QCX18713.1]
GT51 (3): DOU32_02455 [QCX16475.1]; DOU32_05085 [QCX16955.1]; DOU32_08175 [QCX17542.1]
GT119 (4): DOU32_10640 [QCX18001.1]; DOU32_05860 [QCX17105.1]; DOU32_10815 [QCX18034.1]; DOU32_05865 [QCX17106.1]
GTnc (1): DOU32_09855 [QCX17852.1]
PL12 (1): DOU32_08570 [QCX17616.1]
CE7 (1): DOU32_05525 (fragment) [QCX17040.1]
CE9 (2): DOU32_05985 (NagA) [QCX17128.1]; DOU32_12825 (NagA) [QCX18403.1]
AA10 (2): DOU32_13865 [QCX18595.1]; DOU32_01530 [QCX16312.1]
CBM34+GH13 (1): DOU32_06155 [QCX17160.1]
CBM50 (2): DOU32_01935 [QCX16382.1]; DOU32_06815 [QCX17283.1]
CBM70+PL8 (1): DOU32_08560 [QCX17614.1]